Organism: Arabidopsis thaliana
Source: MapMan bin assignment (MapMan store resource 532)

Genes assigned to this bin (1):
- AT5G57370 (U4/U6.U5 small nuclear ribonucleoprotein)

MapMan bin: RNA processing > pre-RNA splicing > U2-type-intron-specific major spliceosome > U4/U6 U5 small nuclear ribonucleoprotein particle (snRNP) > protein factor (snRNP27)
Identifier: 16.1.1.5.1
Parent bin: RNA processing > pre-RNA splicing > U2-type-intron-specific major spliceosome > U4/U6 U5 small nuclear ribonucleoprotein particle (snRNP)
